Cysteine and methionine metabolism in Leminorella richardii
Subsystem of 158841.3 (emmamglass/ProbioticsAndWomensHealth), a genome-scale metabolic model of Leminorella richardii. It holds 32 reactions and 44 genes.
The model file names no subsystems; reactions are grouped by the subsystem or pathway that their identifiers have in BiGG, VMH, KEGG or MetaCyc, so a group may be only a fragment of its pathway.
Gene identifiers with a prefix, such as lri:NCTC12151_01250, appear to be sequence matches in KEGG and can belong to other species.

- D-Cysteine + H2O -> NH3 + Pyruvate + H+ + H2S in the cytosol. D-Cysteine Desulfhydrase (EC 4.4.1.15), encoded by lri:NCTC12151_01250 or rto:RTO_27220.
- Mercaptopyruvate + Sulfite <-> Pyruvate + H2S2O3 in the cytosol. 3-Mercaptopyruvate:cyanide sulfurtransferase (EC 2.8.1.2), encoded by fad:CDH04_00965 or psel:GM415_06310.
- L-Cystine + H2O <-> Thiocysteine + NH3 + Pyruvate in the cytosol. L-Cystine L-Cysteine-Lyase (Deaminating) (EC 4.4.1.1, 4.4.1.8), encoded by lri:NCTC12151_02014 or lri:NCTC12151_01248 or lri:NCTC12151_00083.
- H2S2O3 + O-Acetyl-L-serine <-> S-sulfocysteine + Acetate + H+ in the cytosol. O3-Acetyl-L-serine acetate-lyase (adding hydrogen sulfide) (EC 2.5.1.47, 2.5.1.48), encoded by lri:NCTC12151_01012.
- H2S + O-Acetyl-L-serine -> Acetate + L-Cysteine in the cytosol. Cysteine Synthase (EC 2.5.1.47, 2.5.1.65), encoded by lri:NCTC12151_01022 or thap:FNC98_15825 or pfla:Pflav_073950 or chel:AL346_18105 or lri:NCTC12151_01163.
- H2O + L-Cysteine -> NH3 + Pyruvate + H+ + H2S in the cytosol. L-Cysteine Hydrogen-Sulfide-Lyase (Deaminating; Pyruvate-Forming) (EC 4.1.99.1, 4.4.1.1, 4.4.1.28), encoded by lri:NCTC12151_02014 or lri:NCTC12151_01248 or mvu:Metvu_0638 or lri:NCTC12151_00083.
- O-Acetyl-L-homoserine + H2S -> Acetate + Homocysteine in the cytosol. O-Acetyl-L-Homoserine:Hydrogen Sulfide S-(3-Amino-3-Carboxypropyl)Transferase (EC 2.5.1.49, 4.2.99.10), encoded by lri:NCTC12151_01865 or mgy:MGMSRv2__0393.
- Homocysteine + 5-Methyltetrahydropteroyltri-L-glutamate -> L-Methionine + Tetrahydropteroyltri-L-glutamate in the cytosol. 5-Methyltetrahydropteroyltriglutamate---Homocysteine S-Methyltransferase (EC 2.1.1.14), encoded by lri:NCTC12151_03544 or lri:NCTC12151_01301.
- 4-methylthio 2-oxobutyrate + L-Glutamate <-> 2-Oxoglutarate + L-Methionine in the cytosol. 2-keto-4-methylthiobutyrate transamination (EC 2.6.1.5, 2.6.1.57), encoded by lri:NCTC12151_01602.
- L-Cysteate + 2-Oxoglutarate <-> L-Glutamate + 3-Sulfopyruvate in the cytosol. L-Cysteate:2-oxoglutarate aminotransferase (EC 2.6.1.1), encoded by lri:NCTC12151_01438.
- 3-Sulfinoalanine + 2-Oxoglutarate <-> 3-Sulfinopyruvate + L-Glutamate in the cytosol. 3-Sulfino-L-Alanine:2-Oxoglutarate Aminotransferase (EC 2.6.1.1), encoded by lri:NCTC12151_01438.
- L-Glutamate + Mercaptopyruvate <-> 2-Oxoglutarate + L-Cysteine in the cytosol. CGT (EC 2.6.1.1, 2.6.1.3), encoded by lri:NCTC12151_01438.
- L-Cysteine + O-Acetyl-L-homoserine -> Acetate + H+ + Cystathionine in the cytosol. O-Acetyl-L-Homoserine Succinate-Lyase (Adding Cysteine) (EC 2.5.1.48), encoded by lri:NCTC12151_00108.
- L-Cysteine + O-Succinyl-L-homoserine -> Succinate + H+ + (2R)-2-azaniumyl-4-{[(2R)-2-azaniumyl-2-carboxylatoethyl]sulfanyl}butanoate in the cytosol. O-Succinylhomoserine (Thiol)-Lyase (EC 2.5.1.48, 4.2.99.9), encoded by lri:NCTC12151_00108.
- (2R)-2-azaniumyl-4-{[(2R)-2-azaniumyl-2-carboxylatoethyl]sulfanyl}butanoate + H2O -> NH3 + Pyruvate + Homocysteine in the cytosol. Beta-cystathionase (EC 4.4.1.8), encoded by lri:NCTC12151_02014 or lri:NCTC12151_01248 or lri:NCTC12151_00083.
- Homocysteine + 5-Methyltetrahydrofolate <-> L-Methionine + Tetrahydrofolate in the cytosol. 5-Methyltetrahydrofolate:L-homocysteine S-methyltransferase (EC 2.1.1.13), encoded by lri:NCTC12151_00427 or daa:AKL17_2636.
- H2O + L-Methionine -> MTTL + NH3 + 2-Oxobutyrate in the cytosol. L-Methionine methanethiol-lyase (deaminating) (EC 4.4.1.11), encoded by cbi:CLJ_B0032.
- H2O + L-Methionine + trdox <-> L-Methionine S-oxide + trdrd in the cytosol. L-methionine:oxidized-thioredoxin S-oxidoreductase (EC 1.8.4.13, 1.8.4.14), encoded by lri:NCTC12151_01678.
- H2O + ATP + L-Methionine -> Phosphate + PPi + S-Adenosyl-L-methionine + H+ in the cytosol. Methionine Adenosyltransferase (EC 2.5.1.6), encoded by lri:NCTC12151_00528.
- S-Adenosyl-L-methionine + DNA cytosine <-> S-Adenosyl-homocysteine + DNA 5-methylcytosine + H+ in the cytosol. DNA (cytosine-5-)-methyltransferase (EC 2.1.1.37), encoded by echg:FY206_05140 or lri:NCTC12151_02466 or pseu:Pse7367_3692 or dsw:QR90_05065 or pdis:D8B20_10220 or mmaa:FR932_00025 or plh:VT85_23895.
- H2O + S-Adenosyl-homocysteine <-> S-Ribosylhomocysteine + Adenine in the cytosol. S-Adenosyl-L-homocysteine homocysteinylribohydrolase (EC 3.2.2.9), encoded by lri:NCTC12151_02572 or rup:DTQ70_23375.
- 5-Methylthioadenosine + H2O <-> 5-Methylthio-D-ribose + Adenine in the cytosol. 5'-methylthioadenosine nucleosidase (EC 3.2.2.16, 3.2.2.9), encoded by lri:NCTC12151_02572 or rup:DTQ70_23375.
- S-Ribosylhomocysteine -> N-(3-Oxododecanoyl)homoserine lactone + Homocysteine in the cytosol. S-(5-deoxy-D-ribos-5-yl)-L-homocysteine homocysteine-lyase[(4S)-4,5-dihydroxypentan-2,3-dione-forming] (EC 4.4.1.21), encoded by lri:NCTC12151_01059.
- S-Adenosyl-L-methionine + H+ -> S-Adenosylmethioninamine + CO2 in the cytosol. Adenosylmethionine Decarboxylase (EC 4.1.1.50), encoded by lri:NCTC12151_00924.
- Putrescine + S-Adenosylmethioninamine <-> H+ + 5-Methylthioadenosine + Spermidine in the cytosol. Putrescine Aminopropyltransferase (EC 2.5.1.16), encoded by lri:NCTC12151_00925.
- Spermine + H+ + 5-Methylthioadenosine <-> Spermidine + S-Adenosylmethioninamine in the cytosol. S-Adenosylmethioninamine:Spermidine 3-Aminopropyltransferase (EC 2.5.1.16, 2.5.1.22), encoded by lri:NCTC12151_00925.
- (2R)-3-Sulfolactate + NAD <-> 3-Sulfopyruvate + NADH + H+ in the cytosol. (R)-2-hydroxyacid:NAD+ oxidoreductase (EC 1.1.1.272, 1.1.1.337), encoded by lri:NCTC12151_03069.
- Succinyl-CoA + L-Homoserine -> O-Succinyl-L-homoserine + CoA in the cytosol. Homoserine O-Succinyltransferase (EC 2.3.1.46), encoded by ssyi:EKG83_28255 or lri:NCTC12151_00426.
- H2O + O-Succinyl-L-homoserine -> NH3 + Succinate + H+ + 2-Oxobutyrate in the cytosol. METBALT-RXN (EC 2.5.1.48, 4.3.1.-), encoded by lri:NCTC12151_00108.
- Acetyl-CoA + L-Homoserine -> CoA + O-Acetyl-L-homoserine in the cytosol. Acetyl-CoA:L-homoserine O-acetyltransferase (EC 2.3.1.31), encoded by ssyi:EKG83_28255 or lri:NCTC12151_00426.
- Acetyl-CoA + L-Serine <-> CoA + O-Acetyl-L-serine in the cytosol. Serine Acetyltransferase (EC 2.3.1.30), encoded by lri:NCTC12151_00152.
- L-Serine <-> Dehydroalanine + H2O in the cytosol. L-Serine hydro-lyase (deaminating) (EC 4.3.1.17), encoded by lri:NCTC12151_00647 or lri:NCTC12151_01885.

Genes: lri:NCTC12151_03544, lri:NCTC12151_01301, echg:FY206_05140, lri:NCTC12151_02466, pseu:Pse7367_3692, dsw:QR90_05065, pdis:D8B20_10220, mmaa:FR932_00025, plh:VT85_23895, lri:NCTC12151_02572, rup:DTQ70_23375, lri:NCTC12151_01602, lri:NCTC12151_01022, thap:FNC98_15825, pfla:Pflav_073950, chel:AL346_18105, lri:NCTC12151_01163, lri:NCTC12151_01865, mgy:MGMSRv2__0393, lri:NCTC12151_01250, rto:RTO_27220, ssyi:EKG83_28255, lri:NCTC12151_00426, fad:CDH04_00965, psel:GM415_06310, cbi:CLJ_B0032, lri:NCTC12151_00924, lri:NCTC12151_01678, lri:NCTC12151_01012, lri:NCTC12151_03069, lri:NCTC12151_02014, lri:NCTC12151_01248, mvu:Metvu_0638, lri:NCTC12151_00083, lri:NCTC12151_00427, daa:AKL17_2636, lri:NCTC12151_00152, lri:NCTC12151_00528, lri:NCTC12151_00647, lri:NCTC12151_01885, lri:NCTC12151_01438, lri:NCTC12151_00108, lri:NCTC12151_00925, lri:NCTC12151_01059